A KEGG organism pathway
Organism: Lolium perenne (perennial ryegrass) (Eukaryotes > Plants > Monocots > Grass family)
Projected from a reference pathway through KEGG orthologs, so not all of it need apply to this organism.

Genes:
- 127295833: ubiquitin-ribosomal protein eL40 fusion protein-like [K02927]
- 127312074: ubiquitin [K02927]
- 127347143: uncharacterized protein [K02927]
- 127292434: ubiquitin-ribosomal protein eS31z fusion protein [K02977]
- 127293293: SKP1-like protein 1 [K03094]
- 127293296: SKP1-like protein 1 [K03094]
- 127293297: SKP1-like protein 1 [K03094]
- 127293298: SKP1-like protein 1 [K03094]
- 127294150: SKP1-like protein 1 [K03094]
- 127300659: probable disease resistance protein At1g61300 isoform X1 [K03094]
- 127302715: SKP1-like protein 1 [K03094]
- 127302716: SKP1-like protein 20 [K03094]
- 127302717: SKP1-like protein 20 [K03094]
- 127303702: SKP1-like protein 1 [K03094]
- 127303712: SKP1-like protein 1B [K03094]
- 127303719: SKP1-like protein 1 [K03094]
- 127304366: SKP1-like protein 14 [K03094]
- 127304893: SKP1-like protein 11 [K03094]
- 127304921: SKP1-like protein 1 [K03094]
- 127309619: SKP1-like protein 4 [K03094]
- 127319185: SKP1-like protein 1 [K03094]
- 127319186: SKP1-like protein 1 [K03094]
- 127319187: SKP1-like protein 1 [K03094]
- 127325539: probable disease resistance protein At1g61300 [K03094]
- 127325625: disease resistance protein RPS2-like [K03094]
- 127330087: SKP1-like protein 4 [K03094]
- 127334023: SKP1-like protein 1 [K03094]
- 127345816: probable disease resistance protein At1g61300 [K03094]
- 139829694: SKP1-like protein 1A [K03094]
- 139830000: SKP1-like protein 1 [K03094]
- 139830006: SKP1-like protein 1 [K03094]
- 139831945: SKP1-like protein 1 [K03094]
- 127294701: ubiquitin-activating enzyme E1 2-like [K03178; EC 6.2.1.45]
- 127300126: ubiquitin-activating enzyme E1 1 [K03178; EC 6.2.1.45]
- 127331368: ubiquitin-activating enzyme E1 3 isoform X1 [K03178; EC 6.2.1.45]
- 127348134: cullin-1 [K03347]
- 127311530: anaphase-promoting complex subunit 1 [K03348]
- 127335313: anaphase-promoting complex subunit 2 [K03349]
- 127312694: anaphase-promoting complex subunit 3 [K03350]
- 127305666: anaphase-promoting complex subunit 4 [K03351]
- 127298488: anaphase-promoting complex subunit 5 [K03352]
- 127296252: anaphase-promoting complex subunit 6 [K03353]
- 127306815: anaphase-promoting complex subunit 8 [K03355]
- 127301750: anaphase-promoting complex subunit 10 [K03357]
- 127336356: cell division cycle 20.2, cofactor of APC complex [K03363]
- 127306479: uncharacterized protein LOC127306479 [K03868; EC 2.3.2.32]
- 127341399: RING-box protein 1a-like [K03868; EC 2.3.2.32]
- 127294653: elongin-C [K03872]
- 127313014: F-box protein SKP2A [K03875]
- 127294148: putative E3 ubiquitin-protein ligase SINA-like 6 [K04506; EC 2.3.2.27]
- 127296884: E3 ubiquitin-protein ligase SINAT5-like [K04506; EC 2.3.2.27]
- 127307454: E3 ubiquitin-protein ligase SINAT5-like [K04506; EC 2.3.2.27]
- 127308588: E3 ubiquitin-protein ligase SINAT2-like [K04506; EC 2.3.2.27]
- 127309761: E3 ubiquitin-protein ligase SINA-like 10 [K04506; EC 2.3.2.27]
- 127313836: E3 ubiquitin-protein ligase SINAT5-like [K04506; EC 2.3.2.27]
- 127321804: E3 ubiquitin-protein ligase SINA-like 7 [K04506; EC 2.3.2.27]
- 127321811: putative E3 ubiquitin-protein ligase SINA-like 9 [K04506; EC 2.3.2.27]
- 127321812: E3 ubiquitin-protein ligase SINA-like 10 isoform X1 [K04506; EC 2.3.2.27]
- 127326738: putative E3 ubiquitin-protein ligase SINA-like 6 [K04506; EC 2.3.2.27]
- 127329530: putative E3 ubiquitin-protein ligase SINA-like 6 [K04506; EC 2.3.2.27]
- 127329537: E3 ubiquitin-protein ligase SINA-like 10 [K04506; EC 2.3.2.27]
- 127330803: E3 ubiquitin-protein ligase SINA-like 10 [K04506; EC 2.3.2.27]
- 127331763: E3 ubiquitin-protein ligase DIS1-like [K04506; EC 2.3.2.27]
- 127332048: putative E3 ubiquitin-protein ligase SINA-like 6 [K04506; EC 2.3.2.27]
- 127332155: E3 ubiquitin-protein ligase DIS1 [K04506; EC 2.3.2.27]
- 127336549: E3 ubiquitin-protein ligase SINA-like 10 [K04506; EC 2.3.2.27]
- 127336794: putative E3 ubiquitin-protein ligase SINA-like 6 [K04506; EC 2.3.2.27]
- 127338102: E3 ubiquitin-protein ligase SINA-like 11 [K04506; EC 2.3.2.27]
- 127340889: E3 ubiquitin-protein ligase SINA-like 10 [K04506; EC 2.3.2.27]
- 127340988: putative E3 ubiquitin-protein ligase SINA-like 6 [K04506; EC 2.3.2.27]
- 127341000: E3 ubiquitin-protein ligase SINA-like 11 [K04506; EC 2.3.2.27]
- 127341007: putative E3 ubiquitin-protein ligase SINA-like 6 [K04506; EC 2.3.2.27]
- 127341012: E3 ubiquitin-protein ligase SINA-like 2 [K04506; EC 2.3.2.27]
- 127341028: E3 ubiquitin-protein ligase SINA-like 10 [K04506; EC 2.3.2.27]
- 127341029: E3 ubiquitin-protein ligase SINA-like 10 [K04506; EC 2.3.2.27]
- 127341032: E3 ubiquitin-protein ligase SINA-like 10 [K04506; EC 2.3.2.27]
- 127341033: E3 ubiquitin-protein ligase SINA-like 10 [K04506; EC 2.3.2.27]
- 127341034: E3 ubiquitin-protein ligase SINA-like 8 [K04506; EC 2.3.2.27]
- 127341039: putative E3 ubiquitin-protein ligase SINA-like 6 [K04506; EC 2.3.2.27]
- 127341402: E3 ubiquitin-protein ligase SINA-like 7 [K04506; EC 2.3.2.27]
- 127341405: E3 ubiquitin-protein ligase SINA-like 2 [K04506; EC 2.3.2.27]
- 127342073: E3 ubiquitin-protein ligase SINAT5 [K04506; EC 2.3.2.27]
- 127345958: E3 ubiquitin-protein ligase SINA-like 7 isoform X1 [K04506; EC 2.3.2.27]
- 127348628: putative E3 ubiquitin-protein ligase SINA-like 9 [K04506; EC 2.3.2.27]
- 139830765: E3 ubiquitin-protein ligase SINA-like 10 [K04506; EC 2.3.2.27]
- 139833038: E3 ubiquitin-protein ligase SINA-like 11 [K04506; EC 2.3.2.27]
- 139837518: uncharacterized protein [K04506; EC 2.3.2.27]
- 127317870: ubiquitin-conjugating enzyme E2 34-like [K04554; EC 2.3.2.23]
- 127345449: ubiquitin-conjugating enzyme E2 27 [K04649; EC 2.3.2.23]
- 127318092: E3 SUMO-protein ligase PIAS1 [K04706; EC 2.3.2.-]
- 127342465: ubiquitin-conjugating enzyme E2 20-like [K06688; EC 2.3.2.23]
- 127300588: ubiquitin-conjugating enzyme E2 5A-like [K06689; EC 2.3.2.23]
- 127308680: ubiquitin-conjugating enzyme E2 28-like [K06689; EC 2.3.2.23]
- 127313929: ubiquitin-conjugating enzyme E2 10 [K06689; EC 2.3.2.23]
- 127318979: ubiquitin-conjugating enzyme E2-17 kDa-like [K06689; EC 2.3.2.23]
- 127336668: ubiquitin-conjugating enzyme E2 28-like [K06689; EC 2.3.2.23]
- 127343179: ubiquitin-conjugating enzyme E2 5A [K06689; EC 2.3.2.23]
- 127344803: ubiquitin-conjugating enzyme E2-17 kDa-like [K06689; EC 2.3.2.23]
- 127344949: ubiquitin-conjugating enzyme E2 28 [K06689; EC 2.3.2.23]
- 127329780: polyubiquitin-like [K08770]
- 127314270: E3 ubiquitin-protein ligase CHIP isoform X1 [K09561; EC 2.3.2.27]
- 127340873: E3 ubiquitin-protein ligase CHIP-like [K09561; EC 2.3.2.27]
- 127325841: DNA damage-binding protein 2 [K10140]
- 127305998: E3 ubiquitin-protein ligase COP1 [K10143; EC 2.3.2.27]
- 127308837: WD repeat-containing protein RUP2-like [K10143; EC 2.3.2.27]
- 127299211: E3 ubiquitin-protein ligase RZFP34-like [K10144; EC 2.3.2.27]
- 127299387: E3 ubiquitin-protein ligase MIEL1-like [K10144; EC 2.3.2.27]
- 127332097: E3 ubiquitin-protein ligase SRFP1 isoform X1 [K10144; EC 2.3.2.27]
- 127343615: probable E3 ubiquitin-protein ligase RZFP34 isoform X1 [K10144; EC 2.3.2.27]
- 127344375: DNA excision repair protein ERCC-8 [K10570]
- 127345893: de-etiolated-1 [K10571]
- 127292468: ubiquitin-conjugating enzyme E2 2 isoform X1 [K10573; EC 2.3.2.23]
- 127295068: ubiquitin-conjugating enzyme E2 2 isoform X1 [K10573; EC 2.3.2.23]
- 127333895: ubiquitin-conjugating enzyme E2 2-like [K10573; EC 2.3.2.23]
- 127341572: ubiquitin-conjugating enzyme E2 2-like [K10573; EC 2.3.2.23]
- 127321799: ubiquitin-conjugating enzyme E2 7-like [K10575; EC 2.3.2.23]
- 127344518: ubiquitin-conjugating enzyme E2 7 [K10575; EC 2.3.2.23]
- 127296703: ubiquitin-conjugating enzyme E2 4-like [K10576; EC 2.3.2.23]
- 127349346: ubiquitin-conjugating enzyme E2-23 kDa isoform X1 [K10576; EC 2.3.2.23]
- 127297297: ubiquitin-conjugating enzyme E2 I [K10577]
- 127307231: ubiquitin-conjugating enzyme E2 I [K10577]
- 127336460: ubiquitin-conjugating enzyme E2 I [K10577]
- 127336462: ubiquitin-conjugating enzyme E2 I [K10577]
- 139829751: ubiquitin-conjugating enzyme E2 I [K10577]
- 127295608: ubiquitin-conjugating enzyme E2 32 [K10578; EC 2.3.2.23]
- 127300655: NEDD8-conjugating enzyme Ubc12-like [K10579; EC 2.3.2.34]
- 127300858: probable NEDD8-conjugating enzyme Ubc12-like [K10579; EC 2.3.2.34]
- 127300630: ubiquitin-conjugating enzyme E2 36-like isoform X1 [K10580; EC 2.3.2.23]
- 127327544: ubiquitin-conjugating enzyme E2 36-like [K10580; EC 2.3.2.23]
- 127343295: ubiquitin-conjugating enzyme E2 36 [K10580; EC 2.3.2.23]
- 127296822: putative ubiquitin-conjugating enzyme E2 38 [K10581; EC 2.3.2.24]
- 127303844: probable ubiquitin-conjugating enzyme E2 23 [K10581; EC 2.3.2.24]
- 127304206: probable ubiquitin-conjugating enzyme E2 23 [K10581; EC 2.3.2.24]
- 127309780: probable ubiquitin-conjugating enzyme E2 23 [K10581; EC 2.3.2.24]
- 127316017: probable ubiquitin-conjugating enzyme E2 23 [K10581; EC 2.3.2.24]
- 127327518: probable ubiquitin-conjugating enzyme E2 24 isoform X1 [K10581; EC 2.3.2.24]
- 127329548: probable ubiquitin-conjugating enzyme E2 24 [K10581; EC 2.3.2.24]
- 127329702: probable ubiquitin-conjugating enzyme E2 23 [K10581; EC 2.3.2.24]
- 127329708: probable ubiquitin-conjugating enzyme E2 23 [K10581; EC 2.3.2.24]
- 127337148: probable ubiquitin-conjugating enzyme E2 23 [K10581; EC 2.3.2.24]
- 127340995: probable ubiquitin-conjugating enzyme E2 23 isoform X1 [K10581; EC 2.3.2.24]
- 127342051: putative ubiquitin-conjugating enzyme E2 38 [K10581; EC 2.3.2.24]
- 127342058: putative ubiquitin-conjugating enzyme E2 38 isoform X1 [K10581; EC 2.3.2.24]
- 127342060: probable ubiquitin-conjugating enzyme E2 25 isoform X1 [K10581; EC 2.3.2.24]
- 127342061: putative ubiquitin-conjugating enzyme E2 38 [K10581; EC 2.3.2.24]
- 127343328: putative ubiquitin-conjugating enzyme E2 38 isoform X1 [K10581; EC 2.3.2.24]
- 127346762: probable ubiquitin-conjugating enzyme E2 23 [K10581; EC 2.3.2.24]
- 127308029: ubiquitin-conjugating enzyme E2 22-like [K10583; EC 2.3.2.23]
- 127311807: ubiquitin-conjugating enzyme E2 22-like [K10583; EC 2.3.2.23]
- 127311819: ubiquitin-conjugating enzyme E2 22-like [K10583; EC 2.3.2.23]
- 127293428: E3 ubiquitin-protein ligase UPL7 isoform X1 [K10588; EC 2.3.2.26]
- 127292240: E3 ubiquitin-protein ligase UPL6 [K10589; EC 2.3.2.26]
- 127309049: E3 ubiquitin-protein ligase UPL3-like [K10590; EC 2.3.2.26]
- 127320995: E3 ubiquitin-protein ligase UPL4 [K10590; EC 2.3.2.26]
- 127329115: E3 ubiquitin-protein ligase UPL4-like [K10590; EC 2.3.2.26]
- 127331226: E3 ubiquitin-protein ligase UPL3-like [K10590; EC 2.3.2.26]
- 127300724: E3 ubiquitin-protein ligase UPL2-like isoform X1 [K10592; EC 2.3.2.26]
- 127307264: probable ubiquitin conjugation factor E4 [K10597; EC 2.3.2.27]
- 127325781: probable ubiquitin conjugation factor E4 [K10597; EC 2.3.2.27]
- 127332531: probable ubiquitin conjugation factor E4 [K10597; EC 2.3.2.27]
- 127296640: peptidyl-prolyl cis-trans isomerase CYP65 [K10598; EC 5.2.1.8]
- 127299636: pre-mRNA-processing factor 19 [K10599; EC 2.3.2.27]
- 127326918: pre-mRNA-processing factor 19-like [K10599; EC 2.3.2.27]
- 127330261: pre-mRNA-processing factor 19-like [K10599; EC 2.3.2.27]
- 127317152: ERAD-associated E3 ubiquitin-protein ligase HRD1-like isoform X1 [K10601; EC 2.3.2.27]
- 127342407: ERAD-associated E3 ubiquitin-protein ligase HRD1-like isoform X1 [K10601; EC 2.3.2.27]
- 127293065: E3 ubiquitin-protein ligase FANCL [K10606; EC 2.3.2.27]
- 127292502: cullin 4 [K10609]
- 127323464: SUMO-activating enzyme subunit 1A-like isoform X1 [K10684; EC 6.2.1.45]
- 127332843: SUMO-activating enzyme subunit 2 [K10685; EC 6.2.1.45]
- 127342473: NEDD8-activating enzyme E1 catalytic subunit [K10686; EC 6.2.1.64]
- 127293453: ubiquitin-conjugating enzyme 15 isoform X1 [K10688; EC 2.3.2.23, 2.3.2.25]
- 127299029: probable ubiquitin-conjugating enzyme E2 18 [K10688; EC 2.3.2.23, 2.3.2.25]
- 127332000: anaphase-promoting complex subunit 13 [K12456]

This pathway is Ubiquitin mediated proteolysis - Lolium perenne (perennial ryegrass).
KEGG pathway lper04120
Class: Genetic Information Processing > Folding, sorting and degradation
